Organism: Tichodroma muraria. Proteins placed by automatic annotation (unreviewed entries).

Sub-pathway: N-acetyl-alpha-D-glucosamine 1-phosphate from alpha-D-glucosamine 6-phosphate (route I)
Step 1 of 2: glucosamine-phosphate N-acetyltransferase (EC 2.3.1.4). Genes: Gnpnat1 (TICMUR_R09221, A0A850ZF28)
  D-glucosamine 6-phosphate + acetyl-CoA = N-acetyl-D-glucosamine 6-phosphate + CoA + H(+) [RHEA:10292]
Step 2 of 2: phosphoacetylglucosamine mutase (EC 5.4.2.3). Genes: Pgm3 (TICMUR_R05600, A0A850YTN9)
  N-acetyl-alpha-D-glucosamine 1-phosphate = N-acetyl-D-glucosamine 6-phosphate [RHEA:23804]

Sub-pathway: alpha-D-glucosamine 6-phosphate from D-fructose 6-phosphate
Step 1 of 1: glutamine--fructose-6-phosphate transaminase (isomerizing) (EC 2.6.1.16). Genes: Gfpt1 (TICMUR_R07365, A0A850Z9C6)
  D-fructose 6-phosphate + L-glutamine = D-glucosamine 6-phosphate + L-glutamate [RHEA:13237]

Pathway: UDP-N-acetyl-alpha-D-glucosamine biosynthesis (nucleotide-sugar biosynthesis) in Tichodroma muraria.
